One subsystem of phaeogem Schizocladia ischiensis, a genome-scale metabolic model of Schizocladia ischiensis: 6 reactions and 7 genes.

reaction | equation | compartment | EC | gene rule | PMID
ATP:pyridoxal 5'-phosphotransferase | ATP + pyridoxine → H+ + ADP + pyridoxine 5'-phosphate | cytosol | - | S_ischiensis_contig69_17809_1 | -
Pyridoxine 5-phosphate:oxygen oxidoreductase (deaminating) | dioxygen + pyridoxine 5'-phosphate → hydrogen peroxide + pyridoxal 5'-phosphate | cytosol | - | (S_ischiensis_contig6_16641_1) or (S_ischiensis_contig22_6748_1) or (S_ischiensis_contig3_9027_1) or (S_ischiensis_contig100_1685_1) or (S_ischiensis_contig22_6748_1 and S_ischiensis_contig6_16641_1) | -
ATP:pyridoxal 5'-phosphotransferase | ATP + pyridoxamine → H+ + ADP + pyridoxamine 5'-phosphate | cytosol | - | S_ischiensis_contig69_17809_1 | -
Pyridoxamine-5'-phosphate:oxygen oxidoreductase (deaminating) | dioxygen + H2O + pyridoxamine 5'-phosphate → pyridoxal 5'-phosphate + ammonium + hydrogen peroxide | cytosol | - | (S_ischiensis_contig3_9027_1) or (S_ischiensis_contig22_6748_1 and S_ischiensis_contig6_16641_1) or (S_ischiensis_contig100_1685_1) or (S_ischiensis_contig22_6748_1) or (S_ischiensis_contig6_16641_1) | -
Pyridoxine:NADP+ 4-oxidoreductase | NADP+ + pyridoxine ⇌ H+ + NADPH + pyridoxal | cytosol | - | (S_ischiensis_contig3_9167_1) or (S_ischiensis_contig50_14638_1) | -
ATP:pyridoxal 5'-phosphotransferase | pyridoxal + ATP → pyridoxal 5'-phosphate + H+ + ADP | cytosol | - | S_ischiensis_contig69_17809_1 | -

Genes: S_ischiensis_contig3_9027_1, S_ischiensis_contig22_6748_1, S_ischiensis_contig6_16641_1, S_ischiensis_contig100_1685_1, S_ischiensis_contig69_17809_1, S_ischiensis_contig3_9167_1, S_ischiensis_contig50_14638_1

Subsystem: pyridoxal 5'-phosphate salvage II (plants)